Gut microbiome atlas model msp_0758: Chloroalkane and chloroalkene degradation
Organism: unclassified Lachnospiraceae (metagenomic species pangenome msp_0758)
5 reactions.
The model file names no subsystems; reactions are grouped by the subsystem or pathway that their identifiers have in BiGG, VMH, KEGG or MetaCyc, so a group may be only a fragment of its pathway.

- H2O + NAD + 2-Chloroethanal => NADH + 2 H+ + Chloroacetic acid in the cytosol. Chloroacetaldehyde:NAD+ oxidoreductase (EC 1.2.1.3), no gene assigned.
- NAD + trans-3-Chloro-2-propene-1-ol <=> NADH + H+ + 3-Chloroallyl aldehyde in the cytosol. trans-3-Chloro-2-propene-1-ol:NAD+ oxidoreductase (EC 1.1.1.1), no gene assigned.
- H2O + 3-Chloroallyl aldehyde => 3 H+ + trans-3-Chloroacrylic acid in the cytosol. rxn03552 (EC 1.2.1.3), no gene assigned.
- NAD + cis-3-Chloro-2-propene-1-ol <=> NADH + H+ + cis-3-Chloroallyl aldehyde in the cytosol. cis-3-Chloro-2-propene-1-ol:NAD+ oxidoreductase (EC 1.1.1.1), no gene assigned.
- H2O + cis-3-Chloroallyl aldehyde => 3 H+ + cis-3-Chloroacrylic acid in the cytosol. rxn06890 (EC 1.2.1.3), no gene assigned.